# Cysteine and methionine metabolism - Leisingera sp. NJS204
KEGG pathway lej00270
Organism: Leisingera sp. NJS204 (Prokaryotes > Bacteria > Alphaproteobacteria > Leisingera)
Genes are placed on KEGG's reference pathway by orthology. The organism may not use every step.
Class: Metabolism > Amino acid metabolism

Cysteine and methionine are sulfur-containing amino acids. Cysteine is synthesized from serine through different pathways in different organism groups. In bacteria and plants, cysteine is converted from serine (via acetylserine) by transfer of hydrogen sulfide. In animals, methionine-derived homocysteine is used as sulfur source and its condensation product with serine (cystathionine) is converted to cysteine. Cysteine is metabolized to pyruvate in multiple routes. Methionine is an essential amino acid, which animals cannot synthesize. In bacteria and plants, methionine is synthesized from aspartate. S-Adenosylmethionine (SAM), synthesized from methionine and ATP, is a methyl group donor in many important transfer reactions including DNA methylation for regulation of gene expression. SAM may also be used to regenerate methionine in the methionine salvage pathway.

Cysteine biosynthesis, serine => cysteine (module M00021, complete in this genome)
Step 1: L-Serine <=> O-Acetyl-L-serine. L-Serine + Acetyl-CoA <=> O-Acetyl-L-serine + CoA (R00586, EC 2.3.1.30). Catalysed by serine O-acetyltransferase: cysE (ETW24_10460).
Step 2: O-Acetyl-L-serine + Hydrogen sulfide => L-Cysteine. O-Acetyl-L-serine + Hydrogen sulfide <=> L-Cysteine + Acetate (R00897, EC 2.5.1.47). Catalysed by cysteine synthase: cysK (ETW24_10455), ETW24_11070.

Methionine biosynthesis, aspartate => homoserine => methionine (module M00017, partly present)
Step 1: L-Aspartate => 4-Phospho-L-aspartate. ATP + L-Aspartate <=> ADP + 4-Phospho-L-aspartate (R00480, EC 2.7.2.4). Catalysed by aspartate kinase: ETW24_21490, ETW24_06920.
Step 2: 4-Phospho-L-aspartate => L-Aspartate 4-semialdehyde. L-Aspartate 4-semialdehyde + Orthophosphate + NADP+ <=> 4-Phospho-L-aspartate + NADPH + H+ (R02291, EC 1.2.1.11). Catalysed by aspartate-semialdehyde dehydrogenase: ETW24_18145.
Step 3: L-Aspartate 4-semialdehyde <=> L-Homoserine. L-Homoserine + NAD+ <=> L-Aspartate 4-semialdehyde + NADH + H+ (R01773, EC 1.1.1.3). Catalysed by homoserine dehydrogenase: ETW24_13845. Alternatively: L-Homoserine + NADP+ <=> L-Aspartate 4-semialdehyde + NADPH + H+ (R01775, EC 1.1.1.3). Catalysed by homoserine dehydrogenase: ETW24_13845.
Step 4: L-Homoserine <=> O-Succinyl-L-homoserine. Succinyl-CoA + L-Homoserine <=> CoA + O-Succinyl-L-homoserine (R01777, EC 2.3.1.46). Catalysed by homoserine O-succinyltransferase/O-acetyltransferase: ETW24_09060.
Step 5: O-Succinyl-L-homoserine => L-Cystathionine. Reaction R03260. No gene is listed for this step.
Step 6: From the product of step 3: L-Homoserine => O-Phospho-L-homoserine. Reaction R01771. No gene is listed for this step.
Step 7: O-Phospho-L-homoserine => L-Cystathionine. Reaction R13363. No gene is listed for this step.
Step 8: L-Cystathionine => L-Homocysteine. L-Cystathionine + H2O <=> L-Homocysteine + Ammonia + Pyruvate (R01286, EC 4.4.1.13). Catalysed by cysteine-S-conjugate beta-lyase: ETW24_00665.
Step 9: L-Homocysteine => L-Methionine. 5-Methyltetrahydrofolate + L-Homocysteine <=> Tetrahydrofolate + L-Methionine (R00946, EC 2.1.1.13). Catalysed by 5-methyltetrahydrofolate--homocysteine methyltransferase: bmt (ETW24_11240), ETW24_09920.

Methionine degradation (module M00035, partly present)
Step 1: L-Methionine => S-Adenosyl-L-methionine. Orthophosphate + Diphosphate + S-Adenosyl-L-methionine <=> ATP + L-Methionine + H2O (R00177, EC 2.5.1.6). Catalysed by S-adenosylmethionine synthetase: ETW24_01730.
Step 2: S-Adenosyl-L-methionine => S-Adenosyl-L-homocysteine. S-Adenosyl-L-methionine + DNA cytosine <=> S-Adenosyl-L-homocysteine + 5-Methylcytosine in DNA (R04858, EC 2.1.1.37). Catalysed by DNA (cytosine-5)-methyltransferase 1: ETW24_13285, ETW24_01190, ETW24_05580.
Step 3: S-Adenosyl-L-homocysteine => L-Homocysteine. S-Adenosyl-L-homocysteine + H2O <=> Adenosine + L-Homocysteine (R00192, EC 3.13.2.1). Catalysed by adenosylhomocysteinase: ETW24_20110.
Step 4: L-Serine + L-Homocysteine => L-Cystathionine. Reaction R01290. No gene is listed for this step.

Further reactions
- S-Adenosyl-L-methionine => S-Adenosylmethioninamine. S-Adenosyl-L-methionine + H+ <=> S-Adenosylmethioninamine + CO2 (R00178, EC 4.1.1.50). Catalysed by S-adenosylmethionine decarboxylase: speD (ETW24_09010).
- S-Adenosylmethioninamine => 5'-Methylthioadenosine. S-Adenosylmethioninamine + Putrescine <=> 5'-Methylthioadenosine + Spermidine (R01920, EC 2.5.1.16). Catalysed by spermidine synthase: ETW24_16445, ETW24_06870, ETW24_09005.
- 5'-Methylthioadenosine => S-Methyl-5-thio-D-ribose 1-phosphate. 5'-Methylthioadenosine + Orthophosphate <=> Adenine + S-Methyl-5-thio-D-ribose 1-phosphate (R01402, EC 2.4.2.28). Catalysed by 5'-methylthioadenosine phosphorylase: ETW24_14475; purine-nucleoside/S-methyl-5'-thioadenosine phosphorylase / adenosine deaminase: pgeF (ETW24_06165).
- S-Methyl-5-thio-D-ribose 1-phosphate <=> S-Methyl-5-thio-D-ribulose 1-phosphate (R04420, EC 5.3.1.23). Catalysed by methylthioribose-1-phosphate isomerase: mtnA (ETW24_09825).
- L-Cystathionine <=> L-Cysteine. L-Cystathionine + H2O <=> L-Cysteine + Ammonia + 2-Oxobutanoate (R01001, EC 4.4.1.1). Catalysed by cystathionine gamma-lyase: ETW24_20950.
- L-Methionine => Methanethiol. L-Methionine + H2O <=> Methanethiol + Ammonia + 2-Oxobutanoate (R00654, EC 4.4.1.11). Catalysed by methionine-gamma-lyase: ETW24_21475.
- Methanethiol => L-Methionine. O-Acetyl-L-homoserine + Methanethiol <=> L-Methionine + Acetate (R00651, EC 2.5.1.49). Catalysed by O-acetylhomoserine (thiol)-lyase: ETW24_13515.
- S-Adenosyl-L-methionine => N-Acyl-L-homoserine lactone + 5'-Methylthioadenosine. Acyl-[acyl-carrier protein] + S-Adenosyl-L-methionine <=> Acyl-carrier protein + 5'-Methylthioadenosine + N-Acyl-L-homoserine lactone (R08940, EC 2.3.1.184). Catalysed by acyl homoserine lactone synthase: ETW24_22620; acyl homoserine lactone synthase: ETW24_04260.
- L-Homoserine => O-Acetyl-L-homoserine. Acetyl-CoA + L-Homoserine <=> CoA + O-Acetyl-L-homoserine (R01776, EC 2.3.1.31). Catalysed by homoserine O-succinyltransferase/O-acetyltransferase: ETW24_09060.
- O-Acetyl-L-homoserine => L-Homocysteine. O-Acetyl-L-homoserine + Hydrogen sulfide <=> L-Homocysteine + Acetate (R01287, EC 2.5.1.49). Catalysed by O-acetylhomoserine (thiol)-lyase: ETW24_13515.
- O-Acetyl-L-homoserine => L-Homocysteine. O-Acetyl-L-homoserine + Thiosulfate + Thioredoxin + H+ <=> L-Homocysteine + Sulfite + Thioredoxin disulfide + Acetate (R02026). Catalysed by O-acetylhomoserine (thiol)-lyase: ETW24_13515.
- 2-Oxobutanoate <=> (S)-2-Aminobutanoate. (S)-2-Aminobutanoate + 2-Oxoglutarate <=> 2-Oxobutanoate + L-Glutamate (R10991, EC 2.6.1.42). Catalysed by branched-chain amino acid aminotransferase: ETW24_19375, ETW24_19875, ETW24_22630.
- (S)-2-Aminobutanoate => gamma-L-Glutamyl-L-2-aminobutyrate. ATP + L-Glutamate + (S)-2-Aminobutanoate <=> ADP + Orthophosphate + gamma-L-Glutamyl-L-2-aminobutyrate (R10993, EC 6.3.2.2). Catalysed by glutamate---cysteine ligase: ETW24_03740.
- gamma-L-Glutamyl-L-2-aminobutyrate => Ophthalmate. ATP + gamma-L-Glutamyl-L-2-aminobutyrate + Glycine <=> ADP + Orthophosphate + Ophthalmate (R10994, EC 6.3.2.3). Catalysed by glutathione synthase: ETW24_01920.
- O-Succinyl-L-homoserine => L-Homocysteine. O-Succinyl-L-homoserine + Hydrogen sulfide <=> L-Homocysteine + Succinate (R01288, EC 2.5.1.-). Catalysed by O-succinylhomoserine sulfhydrylase: metZ (ETW24_06835).
- L-Cysteine <=> Pyruvate. L-Cysteine + H2O <=> Hydrogen sulfide + Pyruvate + Ammonia (R00782, EC 4.4.1.1, 4.4.1.13). Catalysed by cystathionine gamma-lyase: ETW24_20950; cysteine-S-conjugate beta-lyase: ETW24_00665.
- 3-Sulfino-L-alanine => 3-Sulfinylpyruvate. 3-Sulfino-L-alanine + 2-Oxoglutarate <=> 3-Sulfinylpyruvate + L-Glutamate (R02619, EC 2.6.1.1). Catalysed by aspartate aminotransferase: ETW24_21540, ETW24_07545, ETW24_22855; aspartate aminotransferase: ETW24_16785.
- Mercaptopyruvate => Pyruvate. Mercaptopyruvate + Thioredoxin <=> Hydrogen sulfide + Pyruvate + Thioredoxin disulfide (R03105, EC 2.8.1.2). Catalysed by thiosulfate/3-mercaptopyruvate sulfurtransferase: sseA (ETW24_16790).
- L-Cysteine <=> Mercaptopyruvate. L-Cysteine + 2-Oxoglutarate <=> Mercaptopyruvate + Glutamate (R00896, EC 2.6.1.1). Catalysed by aspartate aminotransferase: ETW24_21540, ETW24_07545, ETW24_22855; aspartate aminotransferase: ETW24_16785.
- L-Cysteate <=> 3-Sulfopyruvate. L-Cysteate + 2-Oxoglutarate <=> 3-Sulfopyruvate + L-Glutamate (R02433, EC 2.6.1.1). Catalysed by aspartate aminotransferase: ETW24_21540, ETW24_07545, ETW24_22855; aspartate aminotransferase: ETW24_16785.
- D-Cysteine => Pyruvate. D-Cysteine + H2O <=> Hydrogen sulfide + Ammonia + Pyruvate (R01874, EC 4.4.1.15). Catalysed by D-cysteine desulfhydrase: ETW24_16480.
- L-Cystine => Thiocysteine. L-Cystine + H2O <=> Pyruvate + Ammonia + Thiocysteine (R02408, EC 4.4.1.1, 4.4.1.13). Catalysed by cystathionine gamma-lyase: ETW24_20950; cysteine-S-conjugate beta-lyase: ETW24_00665.
- L-Serine => Dehydroalanine. L-Serine <=> Dehydroalanine + H2O (R00590, EC 4.3.1.17). Catalysed by L-serine dehydratase: ETW24_06710.
- O-Phospho-L-serine <=> 3-Phosphonooxypyruvate. O-Phospho-L-serine + 2-Oxoglutarate <=> 3-Phosphonooxypyruvate + L-Glutamate (R04173, EC 2.6.1.52). Catalysed by phosphoserine aminotransferase: ETW24_20615.
- 3-Phosphonooxypyruvate <=> 3-Phospho-D-glycerate. 3-Phospho-D-glycerate + NAD+ <=> 3-Phosphonooxypyruvate + NADH + H+ (R01513, EC 1.1.1.95). Catalysed by D-3-phosphoglycerate dehydrogenase / 2-oxoglutarate reductase: ETW24_20620.
- O-Phospho-L-serine => L-Cysteine. O-Phospho-L-serine + Hydrogen sulfide <=> L-Cysteine + Orthophosphate (R07274, EC 2.5.1.47). Catalysed by cysteine synthase: cysK, ETW24_11070.
- L-Methionine S-oxide => L-Methionine. L-Methionine + Thioredoxin disulfide + H2O <=> L-Methionine S-oxide + Thioredoxin (R02025, EC 1.8.4.14). Catalysed by L-methionine (R)-S-oxide reductase: ETW24_18655.
- (2R)-3-Sulfolactate <=> 3-Sulfopyruvate. (2R)-3-Sulfolactate + NAD+ <=> 3-Sulfopyruvate + NADH + H+ (R07136, EC 1.1.1.37). Catalysed by malate dehydrogenase: mdh (ETW24_04105).
- (2R)-3-Sulfolactate <=> 3-Sulfopyruvate. (2R)-3-Sulfolactate + NADP+ <=> 3-Sulfopyruvate + NADPH + H+ (R07137, EC 1.1.1.338). Catalysed by (2R)-3-sulfolactate dehydrogenase (NADP+): ETW24_05715.

Compounds on the reference map, across all species
S-Adenosyl-L-methionine; S-Adenosyl-L-homocysteine; Pyruvate; L-Alanine; L-Aspartate; Glutathione; Sulfate; L-Serine; L-Methionine; Sulfite; L-Cysteine; 2-Oxobutanoate; L-Homocysteine; 5'-Methylthioadenosine; 3-Phospho-D-glycerate; L-Homoserine; Hydrogen sulfide; Methanethiol; L-Aspartate 4-semialdehyde; L-Cystine; L-Cysteate; 3-Sulfino-L-alanine; D-Cysteine; Mercaptopyruvate; O-Acetyl-L-serine; O-Phospho-L-serine; O-Acetyl-L-homoserine; O-Succinyl-L-homoserine; S-Adenosylmethioninamine; 4-Methylthio-2-oxobutanoic acid; 1-Aminocyclopropane-1-carboxylate; L-Homocystine; Thiocysteine; Dehydroalanine; L-Cystathionine; (S)-2-Aminobutanoate; L-Methionine S-oxide; 4-Phospho-L-aspartate; 5-Methylthio-D-ribose; N-Formylmethionine; 3-Phosphonooxypyruvate; S-Inosyl-L-homocysteine; S-Ribosyl-L-homocysteine; S-Methyl-5-thio-D-ribose 1-phosphate; S-Methyl-5-thio-D-ribulose 1-phosphate; Nicotianamine; Aminoacyl-L-methionine; S-Glutathionyl-L-cysteine; 3-Sulfinylpyruvate; 3-Sulfopyruvate; 3-Mercaptolactate; S-Sulfo-L-cysteine; Ethylene; 3-(Methylthio)propanoate; Sulfur dioxide; 1-Deoxy-D-xylulose 5-phosphate; HSO3-; (S)-3-Sulfolactate; (2R)-3-Sulfolactate; 1,2-Dihydroxy-5-(methylthio)pent-1-en-3-one; 2,3-Diketo-5-methylthiopentyl-1-phosphate; 2-Hydroxy-3-keto-5-methylthiopentenyl-1-phosphate; N-Acyl-L-homoserine lactone; 5'-S-Methyl-5'-thioinosine; gamma-L-Glutamyl-L-2-aminobutyrate; Ophthalmate; S-Methyl-1-thio-D-xylulose 5-phosphate

Modules complete in this genome
- Cysteine biosynthesis, serine => cysteine (M00021)

Related pathways
- Glycolysis / Gluconeogenesis; Alanine, aspartate and glutamate metabolism; Glycine, serine and threonine metabolism; Valine, leucine and isoleucine biosynthesis; Taurine and hypotaurine metabolism; Glutathione metabolism; Pyruvate metabolism; Propanoate metabolism; Pantothenate and CoA biosynthesis; Terpenoid backbone biosynthesis; Sulfur metabolism
